A KEGG organism pathway
Organism: Staphylococcus shinii (Prokaryotes > Bacteria > Bacilli > Staphylococcus)
Genes are placed on KEGG's reference pathway by orthology. The organism may not use every step.

Reaction sequence 1 (genes listed for only part of it):
(1) Malonyl-[acyl-carrier protein] => Malonyl-[acp] methyl ester. Reaction R09543. No gene is listed for this step.
(2) Malonyl-[acp] methyl ester => 3-Ketoglutaryl-[acp] methyl ester. Malonyl-[acp] methyl ester + Malonyl-[acyl-carrier protein] <=> 3-Ketoglutaryl-[acp] methyl ester + CO2 + Acyl-carrier protein (R10115, EC 2.3.1.179). Catalysed by 3-oxoacyl-[acyl-carrier-protein] synthase II: fabF (JMB28_14260), fabF (JMB28_09740).
(3) 3-Ketoglutaryl-[acp] methyl ester => 3-Hydroxyglutaryl-[acp] methyl ester. 3-Ketoglutaryl-[acp] methyl ester + NADPH + H+ <=> 3-Hydroxyglutaryl-[acp] methyl ester + NADP+ (R10116, EC 1.1.1.100). Catalysed by 3-oxoacyl-[acyl-carrier protein] reductase: JMB28_08325, JMB28_08545, fabG (JMB28_08585).
(4) 3-Hydroxyglutaryl-[acp] methyl ester => Enoylglutaryl-[acp] methyl ester. 3-Hydroxyglutaryl-[acp] methyl ester <=> Enoylglutaryl-[acp] methyl ester + H2O (R10117, EC 4.2.1.59). Catalysed by 3-hydroxyacyl-[acyl-carrier-protein] dehydratase: fabZ (JMB28_04640).
(5) Enoylglutaryl-[acp] methyl ester => Glutaryl-[acp] methyl ester. Enoylglutaryl-[acp] methyl ester + NADPH + H+ <=> Glutaryl-[acp] methyl ester + NADP+ (R10118, EC 1.3.1.10). Catalysed by enoyl-[acyl-carrier protein] reductase I: fabI (JMB28_09630).
(6) Glutaryl-[acp] methyl ester => 3-Ketopimeloyl-[acp] methyl ester. Glutaryl-[acp] methyl ester + Malonyl-[acyl-carrier protein] <=> 3-Ketopimeloyl-[acp] methyl ester + CO2 + Acyl-carrier protein (R10119, EC 2.3.1.179). Catalysed by 3-oxoacyl-[acyl-carrier-protein] synthase II: fabF.
(7) 3-Ketopimeloyl-[acp] methyl ester => 3-Hydroxypimeloyl-[acp] methyl ester. 3-Ketopimeloyl-[acp] methyl ester + NADPH + H+ <=> 3-Hydroxypimeloyl-[acp] methyl ester + NADP+ (R10120, EC 1.1.1.100). Catalysed by 3-oxoacyl-[acyl-carrier protein] reductase: JMB28_08325, JMB28_08545, fabG.
(8) 3-Hydroxypimeloyl-[acp] methyl ester => Enoylpimeloyl-[acp] methyl ester. 3-Hydroxypimeloyl-[acp] methyl ester <=> Enoylpimeloyl-[acp] methyl ester + H2O (R10121, EC 4.2.1.59). Catalysed by 3-hydroxyacyl-[acyl-carrier-protein] dehydratase: fabZ.
(9) Enoylpimeloyl-[acp] methyl ester => Pimeloyl-[acyl-carrier protein] methyl ester. Enoylpimeloyl-[acp] methyl ester + NADPH + H+ <=> Pimeloyl-[acyl-carrier protein] methyl ester + NADP+ (R10122, EC 1.3.1.10). Catalysed by enoyl-[acyl-carrier protein] reductase I: fabI.
(10) Pimeloyl-[acyl-carrier protein] methyl ester => Pimeloyl-[acyl-carrier protein]. Reaction R09725. No gene is listed for this step.

Further reactions:
Dethiobiotin => Biotin. Dethiobiotin + Sulfur donor + 2 S-Adenosyl-L-methionine + 2 e- + 2 H+ <=> Biotin + 2 L-Methionine + 2 5'-Deoxyadenosine (R01078, EC 2.8.1.6). Catalysed by biotin synthase: bioB (JMB28_13200).
Biotin => Biotinyl-5'-AMP. ATP + Biotin <=> Diphosphate + Biotinyl-5'-AMP (R01074, EC 6.3.4.15). Catalysed by BirA family transcriptional regulator, biotin operon repressor / biotin---[acetyl-CoA-carboxylase] ligase: JMB28_07360.
Biotinyl-5'-AMP => Holo-[carboxylase]. Biotinyl-5'-AMP + Apo-[carboxylase] <=> AMP + Holo-[carboxylase] (R05145, EC 6.3.4.15). Catalysed by BirA family transcriptional regulator, biotin operon repressor / biotin---[acetyl-CoA-carboxylase] ligase: JMB28_07360.

Compounds on the reference map, across all species:
L-Lysine; Urea; Biotin; 7,8-Diaminononanoate; Pimeloyl-CoA; 8-Amino-7-oxononanoate; Malonyl-[acyl-carrier protein]; Biotinyl-CoA; Dethiobiotin; Pimelate; Biocytin; Biotinyl-5'-AMP; Holo-[carboxylase]; Malonyl-[acp] methyl ester; Pimeloyl-[acyl-carrier protein]; Pimeloyl-[acyl-carrier protein] methyl ester; 3-Ketoglutaryl-[acp] methyl ester; 3-Hydroxyglutaryl-[acp] methyl ester; Enoylglutaryl-[acp] methyl ester; Glutaryl-[acp] methyl ester; 3-Ketopimeloyl-[acp] methyl ester; 3-Hydroxypimeloyl-[acp] methyl ester; Enoylpimeloyl-[acp] methyl ester; Bisnorbiotin; Tetranorbiotin; Biotin sulfoxide; Biotin sulfone; Long-chain acyl-[acyl-carrier protein]; 8-Amino-7-(carboxyamino)nonanoate

Name of this pathway: Biotin metabolism - Staphylococcus shinii
KEGG pathway spsd00780
Class: Metabolism > Metabolism of cofactors and vitamins

Biotin (vitamin H or vitamin B7) is the essential cofactor of biotin-dependent carboxylases, such as pyruvate carboxylase and acetyl-CoA carboxylase. Mammals cannot synthesize biotin, while in bacteria, fungi, and plants it is synthesized from pimelate thioester through different pathways. In E. coli and many organisms, pimelate thioester is derived from malonyl-ACP. The pathway starts with the methylation to malonyl-ACP methyl ester, followed by the fatty acid chain elongation cycle to form pimeloyl-ACP methyl ester, which is then demethylated to form pimeloyl-ACP. Pimeloyl-ACP is converted to biotin through the final four steps in the biotin bicyclic ring assembly, which are conserved among biotin-producing organisms. In B. subtilis, biotin is derived from pimeloyl-ACP formed by oxidative cleavage of long-chain acyl-ACPs. Some bacteria synthesize biotin from pimeloyl-CoA derived from pimelate. Biotin is covalently attached to biotin-dependent carboxylase by biotin protein ligase, also known as holocarboxylase synthase in mammals, to form an active holocarboxylase. After degradation of the biotinylated carboxylase into biocytin, it is further degraded by biotinidase to release free biotin, which is recycled in holocarboxylase synthesis. Biotin is catabolized by beta-oxidation of the valeric acid side chain or oxidation of sulfur in the heterocyclic ring.

Related pathways:
Fatty acid biosynthesis; Lysine degradation
